Organism: Physcomitrium patens
Source: MapMan bin assignment (PLAZA 5.0)

Genes assigned to this bin (2):
- LOC112284807 (uncharacterized LOC112284807)
- LOC112288204 (uncharacterized LOC112288204)

MapMan bin: RNA biosynthesis > RNA polymerase III-dependent transcription > regulatory protein (MAF1)
Identifier: 15.4.7
Parent bin: RNA biosynthesis > RNA polymerase III-dependent transcription
